A KEGG organism pathway
Organism: Callorhinchus milii (elephant shark) (Eukaryotes > Animals > other Vertebrates > Cartilaginous fishes)
Genes are placed on KEGG's reference pathway by orthology. The organism may not use every step.

Interactions and regulation (reference wiring, genes placed by orthology)
Key: -> activation, -| inhibition, => induced expression, =| repressed expression, --- binding, -+- dissociation, ..> indirect effect, -/- lost interaction, ... state change.
dchs2/103188606 [DCHS1_2] -> the complex of wwc1 + nf2a/nf2b + frmd6/103183624 [FRMD1] (indirect effect)
rassf1 -> stk3
stk3 -> lats1/lats2; 103177678 [MOB1] (phosphorylation)
lats1/lats2 -| yap1/wwtr1 (phosphorylation)
rassf6 -| stk3
103182160 [FAT4]/103183281 [FAT4]/103184166 [FAT4] -> the complex of wwc1 + nf2a/nf2b + frmd6/103183624 [FRMD1] (indirect effect)
103189787 [CSNK1E] -> the complex of wwc1 + nf2a/nf2b + frmd6/103183624 [FRMD1] (indirect effect)
wwc1 -> the complex of sav1 + stk3 (indirect effect)
rassf4a -| stk3
limd1a/103188062 [AJUBA] -| sav1; lats1/lats2
yap1/wwtr1 --- 103175066 [TEAD]/103189718 [TEAD]/103190150 [TEAD]
dchs2/103188606 [DCHS1_2] -> the complex of wwc1 + nf2a/nf2b (indirect effect)
103182160 [FAT4]/103183281 [FAT4]/103184166 [FAT4] -> the complex of wwc1 + nf2a/nf2b (indirect effect)
103189787 [CSNK1E] -> the complex of wwc1 + nf2a/nf2b (indirect effect)
wwc1 -> the complex of sav1 + stk3 (indirect effect)
lats1/lats2 -| yap1/wwtr1

Genes
stk3 (103179698): serine/threonine-protein kinase 3 isoform X1 [K04412]
103177678: MOB kinase activator 1B [K06685]
lats1 (103179277): serine/threonine-protein kinase LATS1 isoform X1 [K08791; EC 2.7.11.1]
lats2 (103183280): serine/threonine-protein kinase LATS2 isoform X1 [K08791; EC 2.7.11.1]
103189787: casein kinase I [K08960; EC 2.7.11.1]
103175066: LOW QUALITY PROTEIN: transcriptional enhancer factor TEF-1 [K09448]
103189718: transcriptional enhancer factor TEF-5 isoform X2 [K09448]
103190150: transcriptional enhancer factor TEF-1 isoform X1 [K09448]
rassf1 (103176732): Ras association domain-containing protein 1 [K09850]
rassf4a (103182163): Ras association domain-containing protein 2/4 [K09851]
rassf6 (103182146): Ras association domain-containing protein 6 [K09854]
103188606: protocadherin-16/23 [K16507]
dchs2 (103189388): protocadherin-16/23 [K16507]
103182160: LOW QUALITY PROTEIN: protocadherin Fat 4 [K16669]
103183281: protocadherin Fat 4 [K16669]
103184166: protein dachsous-like [K16669]
limd1a (103183927): LIM domain-containing protein [K16682]
103188062: LIM domain-containing protein [K16682]
nf2a (103184359): merlin [K16684]
nf2b (103188450): merlin [K16684]
wwc1 (103184146): protein KIBRA [K16685]
sav1 (103175267): scaffold protein salvador [K16686]
yap1 (103177586): transcriptional coactivator YAP1 [K16687]
wwtr1 (103184440): transcriptional coactivator YAP1 [K16687]
103183624: FERM domain-containing protein 1 [K16821]
frmd6 (103175261): FERM domain-containing protein 6 [K16822]

This pathway is Hippo signaling pathway - multiple species - Callorhinchus milii (elephant shark).
KEGG pathway cmk04392
Class: Environmental Information Processing > Signal transduction

Hippo signaling pathways control diverse aspects of cell proliferation, survival, and morphogenesis in eukaryotes. The core organization of these networks is conserved over a billion years of evolution, with related forms described in animals and fungi. In Drosophila and mammals, Hippo/MST co-operate with Mats/Mob1 and Salvador/WW45 to activate Warts/LATS, which negatively regulates Yorkie/YAP. Yorkie/YAP interact with Scalloped/TEAD to promote gene transcriptions and control organ size through the balance between cell proliferation and apoptosis. In C. elegans, WTS-1 YAP-1 EGL-44 axis is conserved and regulates thermotolerance and healthy lifespan. In S. cerevisiae, the LATS-related Dbf2 or Dbf20 kinase in complex with Mob1 controls mitotic exit and cytokinesis, and the Hippo/MST family of kinases, STE-20, modulates Tec1, the putative yeast TEAD ortholog.
